Purine nucleotide biosynthesis in Photobacterium carnosum

Class: Purine metabolism. Proteins placed by automatic annotation (unreviewed entries).

Other members. Genes: purR (CIK00_11345, A0A2N4US32)
